Phospholipid metabolism in Caligus clemensi

Class: Lipid metabolism. Proteins placed by automatic annotation (unreviewed entries).

Other members. Genes: PPC1B (C1C1Z8)
